L-cysteine biosynthesis in Planococcus salinus

Class: Amino-acid biosynthesis. Proteins placed by automatic annotation (unreviewed entries).

Sub-pathway: L-cysteine from L-serine
Step 1 of 2: serine O-acetyltransferase (EC 2.3.1.30). Genes: cysE (EEX84_13680, A0A3M8P4S1)
  L-serine + acetyl-CoA = O-acetyl-L-serine + CoA [RHEA:24560]
Step 2 of 2: cysteine synthase (EC 2.5.1.47). Genes: cysK (EEX84_15155, A0A3M8P3X6), cysK (EEX84_11595, A0A3M8P753)
  O-acetyl-L-serine + hydrogen sulfide = L-cysteine + acetate [RHEA:14829]
